Carbon fixation in photosynthetic organisms - Flagellimonas ulvae
KEGG pathway fue00710
Organism: Flagellimonas ulvae (Prokaryotes > Bacteria > Bacteroidota > Flagellimonas)
The steps and any description are KEGG's general ones. This genome's genes are matched to them by orthology.
Only part of this genome's gene assignments is listed here.
Class: Metabolism > Energy metabolism

## Reactions
- 3-Phospho-D-glyceroyl phosphate => D-Glyceraldehyde 3-phosphate. D-Glyceraldehyde 3-phosphate + Orthophosphate + NAD+ <=> 3-Phospho-D-glyceroyl phosphate + NADH + H+ (R01061, EC 1.2.1.12). Catalysed by glyceraldehyde 3-phosphate dehydrogenase (phosphorylating): gap (ACOKFD_01340).
- D-Glyceraldehyde 3-phosphate <=> Glycerone phosphate (R01015, EC 5.3.1.1). Catalysed by triosephosphate isomerase (TIM): tpiA (ACOKFD_07045).
